A KEGG organism pathway
Organism: Phocaeicola vulgatus (Prokaryotes > Bacteria > Bacteroidota > Phocaeicola)
Derived from the reference map by orthology, which does not show that the pathway is active here.

Genes
- BVU_1195: putative DNA mismatch repair protein MutS [K03555]
- BVU_2450: DNA mismatch repair protein MutS [K07456]
- BVU_0422: DNA mismatch repair protein mutL [K03572]
- BVU_3010: conserved hypothetical protein [K03657; EC 5.6.2.4]
- BVU_3538: putative helicase [K03657; EC 5.6.2.4]
- BVU_0271: putative exodeoxyribonuclease VII large subunit [K03601; EC 3.1.11.6]
- BVU_0270: conserved hypothetical protein [K03602; EC 3.1.11.6]
- BVU_2071: putative single-stranded-DNA-specific exonuclease [K07462; EC 3.1.-.-]
- BVU_2859: single-strand DNA-binding protein [K03111]
- BVU_4100: single-strand binding protein [K03111]
- BVU_1885: DNA polymerase III alpha subunit [K02337; EC 2.7.7.7]
- BVU_2894: DNA polymerase III, beta chain [K02338; EC 2.7.7.7]
- BVU_2249: putative DNA polymerase III [K02343; EC 2.7.7.7]
- BVU_3312: conserved hypothetical protein [K02340; EC 2.7.7.7]
- BVU_1829: putative DNA polymerase III, delta subunit [K02341; EC 2.7.7.7]
- BVU_2893: DNA Pol III epsilon chain [K02342; EC 2.7.7.7]
- BVU_3037: putative exonuclease/DNA polymerase III epsilon c [K02342; EC 2.7.7.7]
- BVU_3306: DNA ligase [K01972; EC 6.5.1.2]

This pathway is Mismatch repair - Phocaeicola vulgatus.
KEGG pathway bvu03430
Class: Genetic Information Processing > Replication and repair
